Taurine biosynthesis in Takifugu flavidus

Class: Organosulfur biosynthesis. Proteins placed by automatic annotation (unreviewed entries).

Sub-pathway: hypotaurine from L-cysteine
Step 1 of 2: cysteine dioxygenase (EC 1.13.11.20). Genes: D4764_05G0007270 (A0A5C6N4H4)
  L-cysteine + O2 = 3-sulfino-L-alanine + H(+) [RHEA:20441]
